1307443.5 (emmamglass/PATHGENN): Alanine, aspartate and glutamate metabolism
Organism: Fusobacterium hwasookii ChDC F206
14 reactions and 14 genes.
The model file names no subsystems; reactions are grouped by the subsystem or pathway that their identifiers have in BiGG, VMH, KEGG or MetaCyc, so a group may be only a fragment of its pathway.
The model names genes by KEGG entries, such as fpei:C4N17_06825. These are probably homologs, not this organism's own genes.

1. 2-Oxosuccinamate amidohydrolase (rxn24177_c), EC 3.5.1.-, 3.5.1.3
   2-Oxosuccinamate + H2O <-> NH3 + Oxaloacetate  (cytosol)
   Genes: fpei:C4N17_06825

2. 2-oxoglutarate-glutamate aminotransferase (rxn30355_c), EC 2.6.1.1
   2-Oxoglutarate + L-Aspartate <-> Oxaloacetate + L-Glutamate  (cytosol)
   Genes: fhw:RN87_08730

3. Glucosamine--Fructose-6-Phosphate Aminotransferase (Isomerizing) (rxn32371_c), EC 2.6.1.16
   D-fructose-6-phosphate + L-Glutamine <-> L-Glutamate + D-Glucosamine phosphate  (cytosol)
   Genes: fhw:RN87_05295

4. ALT (rxn38029_c), EC 2.6.1.2
   2-Oxoglutarate + L-Alanine <-> Pyruvate + L-Glutamate  (cytosol)
   Genes: bpsc:BBPC_0939

5. GOGAT (rxn27889_c), EC 1.4.1.13
   NADP + 2 L-Glutamate <-> NADPH + 2-Oxoglutarate + L-Glutamine + H+  (cytosol)
   Genes: fgo:C4N16_06300

6. 2-Oxoglutaramate amidohydrolase (rxn31885_c), EC 3.5.1.-, 3.5.1.111, 3.5.1.3
   2-Oxoglutaramate + H2O <-> NH3 + 2-Oxoglutarate  (cytosol)
   Genes: fpei:C4N17_06825

7. Glutamate Dehydrogenase 2 (rxn27887_c), EC 1.4.1.3, 1.4.1.4
   H2O + NADP + L-Glutamate <-> NADPH + NH3 + 2-Oxoglutarate + H+  (cytosol)
   Genes: fgo:C4N16_06300

8. L-Glutamate:NAD+ oxidoreductase (deaminating) (rxn19827_c), EC 1.4.1.2, 1.4.1.3, 1.4.1.4
   H2O + NAD + L-Glutamate <-> NADH + NH3 + 2-Oxoglutarate + H+  (cytosol)
   Genes: fhw:RN87_05460

9. GLUN (rxn30680_c), EC 3.5.1.2, 3.5.1.38, 6.3.5.4
   H2O + L-Glutamine -> NH3 + L-Glutamate  (cytosol)
   Genes: fhw:RN87_05155 or fhw:RN87_04710 or fhw:RN87_05160

10. Glutamate-Ammonia Ligase (rxn19836_c), EC 6.3.1.2
   ATP + NH3 + L-Glutamate -> ADP + Phosphate + L-Glutamine + H+  (cytosol)
   Genes: fhw:RN87_09715

11. L-ASPARTATE-OXIDASE-RXN (rxn32053_c), EC 1.4.3.16, 1.4.3.2
   H2O + O2 + L-Aspartate -> NH3 + H2O2 + Oxaloacetate  (cytosol)
   Genes: fhw:RN87_02200

12. ASNN (rxn30618_c), EC 3.5.1.1, 3.5.1.38
   L-Asparagine + H2O -> NH3 + L-Aspartate  (cytosol)
   Genes: fhw:RN87_07025

13. L-Aspartate:ammonia ligase (AMP-forming) (rxn00340_c), EC 6.3.1.1, 6.3.5.4
   ATP + NH3 + L-Aspartate -> PPi + AMP + 2 H+ + L-Asparagine  (cytosol)
   Genes: fhw:RN87_07145

14. Aspartate Racemase (rxn00348_c), EC 5.1.1.13
   L-Aspartate <-> D-Aspartate  (cytosol)
   Genes: fhw:RN87_10800